A KEGG organism pathway
Organism: Phytobacter diazotrophicus (Prokaryotes > Bacteria > Enterobacteria > Phytobacter)
Genes are placed on KEGG's reference pathway by orthology. The organism may not use every step.

[Reactions]
L-Aspartate => 4-Phospho-L-aspartate. ATP + L-Aspartate <=> ADP + 4-Phospho-L-aspartate (R00480, EC 2.7.2.4). Catalysed by aspartate kinase: lysC (HHA33_00555), lysC (HHA33_15415); bifunctional aspartokinase / homoserine dehydrogenase 1: thrA (HHA33_24320); bifunctional aspartokinase / homoserine dehydrogenase 2: HHA33_01545.
Sulfate => Adenylyl sulfate. ATP + Sulfate <=> Diphosphate + Adenylyl sulfate (R00529, EC 2.7.7.4). Catalysed by sulfate adenylyltransferase subunit 1: cysN (HHA33_07425); sulfate adenylyltransferase subunit 2: cysD (HHA33_07420).
Pyruvate + L-Aspartate 4-semialdehyde => (2S,4S)-4-Hydroxy-2,3,4,5-tetrahydrodipicolinate. L-Aspartate 4-semialdehyde + Pyruvate <=> (2S,4S)-4-Hydroxy-2,3,4,5-tetrahydrodipicolinate + H2O (R10147, EC 4.3.3.7). Catalysed by 4-hydroxy-tetrahydrodipicolinate synthase: HHA33_01800, dapA (HHA33_09125), HHA33_15575, HHA33_15905.
(2S,4S)-4-Hydroxy-2,3,4,5-tetrahydrodipicolinate => 2,3,4,5-Tetrahydrodipicolinate. 2,3,4,5-Tetrahydrodipicolinate + NAD+ + H2O <=> (2S,4S)-4-Hydroxy-2,3,4,5-tetrahydrodipicolinate + NADH + H+ (R04198, EC 1.17.1.8). Catalysed by 4-hydroxy-tetrahydrodipicolinate reductase: dapB (HHA33_24140).
(2S,4S)-4-Hydroxy-2,3,4,5-tetrahydrodipicolinate => 2,3,4,5-Tetrahydrodipicolinate. 2,3,4,5-Tetrahydrodipicolinate + NADP+ + H2O <=> (2S,4S)-4-Hydroxy-2,3,4,5-tetrahydrodipicolinate + NADPH + H+ (R04199, EC 1.17.1.8). Catalysed by 4-hydroxy-tetrahydrodipicolinate reductase: dapB.

[Other genes on the map]
asd (HHA33_04040): aspartate-semialdehyde dehydrogenase [K00133; EC 1.2.1.11]

Name of this pathway: Monobactam biosynthesis - Phytobacter diazotrophicus
KEGG pathway pdz00261
Class: Metabolism > Biosynthesis of other secondary metabolites
